L-cysteine biosynthesis in Streptomyces afghaniensis 772

Class: Amino-acid biosynthesis. Proteins placed by automatic annotation (unreviewed entries).

Sub-pathway: L-cysteine from L-homocysteine and L-serine
Step 1 of 2: cystathionine beta-synthase (EC 4.2.1.22). Genes: STAFG_8477 (S4MDM9)
  L-homocysteine + L-serine = L,L-cystathionine + H2O [RHEA:10112]
